Pathway: Chlorocyclohexane and chlorobenzene degradation - Roseovarius mucosus
KEGG pathway rmm00361
Organism: Roseovarius mucosus (Prokaryotes > Bacteria > Alphaproteobacteria > Roseovarius)
The steps and any description are KEGG's general ones. This genome's genes are matched to them by orthology.
Only part of this genome's gene assignments is listed here.
Class: Metabolism > Xenobiotics biodegradation and metabolism

Reactions
Chloroacetic acid => Glycolate. Chloroacetic acid + H2O <=> Glycolate + Hydrochloric acid (R05287, EC 3.8.1.2). Catalysed by 2-haloacid dehalogenase: hdl_IVa (ROSMUCSMR3_01105), ROSMUCSMR3_02811.
4-Chlorocatechol => 3-Chloro-cis,cis-muconate. 4-Chlorocatechol + Oxygen <=> 3-Chloro-cis,cis-muconate (R04258, EC 1.13.11.1). Catalysed by catechol 1,2-dioxygenase: npcC (ROSMUCSMR3_03755).
3-Chloro-cis,cis-muconate => Protoanemonin. 3-Chloro-cis,cis-muconate <=> Protoanemonin + Hydrochloric acid + CO2 (R05390, EC 5.5.1.1). Catalysed by muconate cycloisomerase: catB (ROSMUCSMR3_03740).
4-Chlorocatechol => 5-Chloro-2-hydroxymuconic semialdehyde. 4-Chlorocatechol + Oxygen <=> 5-Chloro-2-hydroxymuconic semialdehyde (R05406, EC 1.13.11.2). Catalysed by catechol 2,3-dioxygenase: catE (ROSMUCSMR3_02153).
Tetrachlorocatechol => Tetrachloro-cis,cis-muconate. Tetrachlorocatechol + Oxygen <=> Tetrachloro-cis,cis-muconate (R09134, EC 1.13.11.1). Catalysed by catechol 1,2-dioxygenase: npcC.
